Lipid IV(A) biosynthesis in Pseudidiomarina indica

Class: Glycolipid biosynthesis. Proteins placed by automatic annotation (unreviewed entries).

Sub-pathway: lipid IV(A) from (3R)-3-hydroxytetradecanoyl-[acyl-carrier-protein] and UDP-N-acetyl-alpha-D-glucosamine
Step 1 of 6: acyl-[acyl-carrier-protein]--UDP-N-acetylglucosamine O-acyltransferase (EC 2.3.1.129). Genes: lpxA (SAMN02927930_00296, A0A1G6AE05)
  a (3R)-hydroxyacyl-[ACP] + UDP-N-acetyl-alpha-D-glucosamine = a UDP-3-O-[(3R)-3-hydroxyacyl]-N-acetyl-alpha-D-glucosamine + holo-[ACP] [RHEA:67812]
Step 2 of 6: UDP-3-O-acyl-N-acetylglucosamine deacetylase (EC 3.5.1.108). Genes: lpxC (SAMN02927930_00687, A0A1G6BC67)
  a UDP-3-O-[(3R)-3-hydroxyacyl]-N-acetyl-alpha-D-glucosamine + H2O = a UDP-3-O-[(3R)-3-hydroxyacyl]-alpha-D-glucosamine + acetate [RHEA:67816]
Step 4 of 6: UDP-2,3-diacylglucosamine diphosphatase (EC 3.6.1.54). Genes: lpxH (SAMN02927930_01848, A0A1G6DR14)
  UDP-2-N,3-O-bis[(3R)-3-hydroxytetradecanoyl]-alpha-D-glucosamine + H2O = 2-N,3-O-bis[(3R)-3-hydroxytetradecanoyl]-alpha-D-glucosaminyl 1-phosphate + UMP + 2 H(+) [RHEA:25213]
Step 6 of 6: tetraacyldisaccharide 4'-kinase (EC 2.7.1.130). Genes: lpxK (SAMN02927930_00428, A0A1G6ARL9)
  a lipid A disaccharide + ATP = a lipid IVA + ADP + H(+) [RHEA:67840]
